Organism: Oryctes borbonicus. Proteins placed by automatic annotation (unreviewed entries).

Sub-pathway: CDP-diacylglycerol from sn-glycerol 3-phosphate
Step 3 of 3: phosphatidate cytidylyltransferase (EC 2.7.7.41). Genes: AMK59_658 (A0A0T6BBF4)
  a 1,2-diacyl-sn-glycero-3-phosphate + CTP + H(+) = a CDP-1,2-diacyl-sn-glycerol + diphosphate [RHEA:16229]

Pathway: CDP-diacylglycerol biosynthesis (phospholipid metabolism) in Oryctes borbonicus.
